Molybdopterin biosynthesis in Pasteurella dagmatis ATCC 43325

Class: Cofactor biosynthesis. Proteins placed by automatic annotation (unreviewed entries).

Member: molybdopterin synthase (EC 2.8.1.12). Genes: moaE (HMPREF0621_1369, C9PQU5)
  2 [molybdopterin-synthase sulfur-carrier protein]-C-terminal-Gly-aminoethanethioate + cyclic pyranopterin phosphate + H2O = molybdopterin + 2 [molybdopterin-synthase sulfur-carrier protein]-C-terminal Gly-Gly + 2 H(+) [RHEA:26333]
Member: molybdopterin adenylyltransferase (EC 2.7.7.75). Genes: mog (HMPREF0621_0504, C9PND0)
  molybdopterin + ATP + H(+) = adenylyl-molybdopterin + diphosphate [RHEA:31331]
Member: molybdopterin molybdotransferase (EC 2.10.1.1). Genes: moeA (HMPREF0621_1312, C9PQD0)
  adenylyl-molybdopterin + molybdate = Mo-molybdopterin + AMP + H(+) [RHEA:35047]
Member: GTP 3',8-cyclase (EC 4.1.99.22). Genes: moaA (HMPREF0621_1372, C9PQU8)
  GTP + AH2 + S-adenosyl-L-methionine = (8S)-3',8-cyclo-7,8-dihydroguanosine 5'-triphosphate + 5'-deoxyadenosine + L-methionine + A + H(+) [RHEA:49576]
Member: cyclic pyranopterin monophosphate synthase (EC 4.6.1.17). Genes: moaC (HMPREF0621_1371, C9PQU7)
  (8S)-3',8-cyclo-7,8-dihydroguanosine 5'-triphosphate = cyclic pyranopterin phosphate + diphosphate [RHEA:49580]
Other members. Genes: moaD (HMPREF0621_1370, C9PQU6)
